Organism: Marinobacter subterrani. Proteins placed by automatic annotation (unreviewed entries).

Member: D-alanine--D-alanine ligase (EC 6.3.2.4). Genes: ddl (Msub_20902, A0A0J7J684)
  2 D-alanine + ATP = D-alanyl-D-alanine + ADP + phosphate + H(+) [RHEA:11224]
Member: UDP-N-acetylmuramate dehydrogenase (EC 1.3.1.98). Genes: murB (Msub_10892, A0A0J7J895)
  UDP-N-acetyl-alpha-D-muramate + NADP(+) = UDP-N-acetyl-3-O-(1-carboxyvinyl)-alpha-D-glucosamine + NADPH + H(+) [RHEA:12248]
Member: glutamate racemase (EC 5.1.1.3). Genes: murI (Msub_11357, A0A0J7J9N9)
  L-glutamate = D-glutamate [RHEA:12813]
Member: UDP-N-acetylmuramoyl-L-alanine--D-glutamate ligase (EC 6.3.2.9). Genes: murD (Msub_20898, A0A0J7J515)
  UDP-N-acetyl-alpha-D-muramoyl-L-alanine + D-glutamate + ATP = UDP-N-acetyl-alpha-D-muramoyl-L-alanyl-D-glutamate + ADP + phosphate + H(+) [RHEA:16429]
Member: UDP-N-acetylglucosamine 1-carboxyvinyltransferase (EC 2.5.1.7). Genes: murA (Msub_11861, A0A0J7JC27)
  phosphoenolpyruvate + UDP-N-acetyl-alpha-D-glucosamine = UDP-N-acetyl-3-O-(1-carboxyvinyl)-alpha-D-glucosamine + phosphate [RHEA:18681]
Member: UDP-N-acetylmuramate--L-alanine ligase (EC 6.3.2.8). Genes: murC (Msub_20901, A0A0J7J6Z0)
  UDP-N-acetyl-alpha-D-muramate + L-alanine + ATP = UDP-N-acetyl-alpha-D-muramoyl-L-alanine + ADP + phosphate + H(+) [RHEA:23372]
Member: UDP-N-acetylmuramoyl-L-alanyl-D-glutamate--2,6-diaminopimelate ligase (EC 6.3.2.13). Genes: murE (Msub_20895, A0A0J7LXR2)
  UDP-N-acetyl-alpha-D-muramoyl-L-alanyl-D-glutamate + meso-2,6-diaminopimelate + ATP = UDP-N-acetyl-alpha-D-muramoyl-L-alanyl-gamma-D-glutamyl-meso-2,6-diaminopimelate + ADP + phosphate + H(+) [RHEA:23676]
Member: peptidoglycan glycosyltransferase (EC 2.4.99.28). Genes: Msub_20659 (A0A0J7J4C6), ftsW (Msub_20899, A0A0J7J6S7), mrdB (Msub_20939, A0A0J7J6W1), mtgA (Msub_12156, A0A0J7JCW9), Msub_20808 (A0A0J7LXI5)
  [GlcNAc-(1->4)-Mur2Ac(oyl-L-Ala-gamma-D-Glu-L-Lys-D-Ala-D-Ala)](n)-di-trans,octa-cis-undecaprenyl diphosphate + beta-D-GlcNAc-(1->4)-Mur2Ac(oyl-L-Ala-gamma-D-Glu-L-Lys-D-Ala-D-Ala)-di-trans,octa-cis-undecaprenyl diphosphate = [GlcNAc-(1->4)-Mur2Ac(oyl-L-Ala-gamma-D-Glu-L-Lys-D-Ala-D-Ala)](n+1)-di-trans,octa-cis-undecaprenyl diphosphate + di-trans,octa-cis-undecaprenyl diphosphate + H(+) [RHEA:23708]
Member: UDP-N-acetylmuramoyl-tripeptide--D-alanyl-D-alanine ligase (EC 6.3.2.10). Genes: murF (Msub_20896, A0A0J7J6Y6)
  D-alanyl-D-alanine + UDP-N-acetyl-alpha-D-muramoyl-L-alanyl-gamma-D-glutamyl-meso-2,6-diaminopimelate + ATP = UDP-N-acetyl-alpha-D-muramoyl-L-alanyl-gamma-D-glutamyl-meso-2,6-diaminopimeloyl-D-alanyl-D-alanine + ADP + phosphate + H(+) [RHEA:28374]
Member: phospho-N-acetylmuramoyl-pentapeptide-transferase (EC 2.7.8.13). Genes: mraY (Msub_20897, A0A0J7J679)
  UDP-N-acetyl-alpha-D-muramoyl-L-alanyl-gamma-D-glutamyl-meso-2,6-diaminopimeloyl-D-alanyl-D-alanine + di-trans,octa-cis-undecaprenyl phosphate = di-trans,octa-cis-undecaprenyl diphospho-N-acetyl-alpha-D-muramoyl-L-alanyl-D-glutamyl-meso-2,6-diaminopimeloyl-D-alanyl-D-alanine + UMP [RHEA:28386]
Member: undecaprenyldiphospho-muramoylpentapeptide beta-N-acetylglucosaminyltransferase (EC 2.4.1.227). Genes: murG (Msub_20900, A0A0J7LXR7)
  di-trans,octa-cis-undecaprenyl diphospho-N-acetyl-alpha-D-muramoyl-L-alanyl-D-glutamyl-meso-2,6-diaminopimeloyl-D-alanyl-D-alanine + UDP-N-acetyl-alpha-D-glucosamine = di-trans,octa-cis-undecaprenyl diphospho-[N-acetyl-alpha-D-glucosaminyl-(1->4)]-N-acetyl-alpha-D-muramoyl-L-alanyl-D-glutamyl-meso-2,6-diaminopimeloyl-D-alanyl-D-alanine + UDP + H(+) [RHEA:31227]
Other members. Genes: Msub_20141 (A0A0J7J4T8), murJ (Msub_20841, A0A0J7J4X4), mrdA (Msub_20938, A0A0J7J554), ftsI (Msub_20894, A0A0J7J6S2), Msub_20941 (A0A0J7J728), Msub_11097 (A0A0J7J9M4), Msub_12036 (A0A0J7JCJ6), Msub_20145 (A0A0J7LVL5)

Pathway: peptidoglycan biosynthesis (cell wall biogenesis) in Marinobacter subterrani.
